Organism: Chitinibacter fontanus. Proteins placed by automatic annotation (unreviewed entries).

Member: phosphatidylglycerol--prolipoprotein diacylglyceryl transferase (EC 2.5.1.145). Genes: lgt (HZU75_10310, A0A7D5Z466)
  L-cysteinyl-[prolipoprotein] + a 1,2-diacyl-sn-glycero-3-phospho-(1'-sn-glycerol) = an S-1,2-diacyl-sn-glyceryl-L-cysteinyl-[prolipoprotein] + sn-glycerol 1-phosphate + H(+) [RHEA:56712]

Pathway: lipoprotein biosynthesis (diacylglyceryl transfer) (protein modification) in Chitinibacter fontanus.
